CTP biosynthesis via de novo pathway in Glaciimonas immobilis

Class: Pyrimidine metabolism. Proteins placed by automatic annotation (unreviewed entries).

Sub-pathway: UDP from UMP (UMPK route)
Step 1 of 1: UMP kinase (EC 2.7.4.22). Genes: pyrH (HNR39_004190, A0A840RZP1)
  UMP + ATP = UDP + ADP [RHEA:24400]

Sub-pathway: CTP from UDP
Step 2 of 2: CTP synthase (glutamine hydrolyzing) (EC 6.3.4.2). Genes: pyrG (HNR39_004371, A0A840S0U9)
  UTP + L-glutamine + ATP + H2O = CTP + L-glutamate + ADP + phosphate + 2 H(+) [RHEA:26426]
  UTP + NH4(+) + ATP = CTP + ADP + phosphate + 2 H(+) [RHEA:16597]
  L-glutamine + H2O = L-glutamate + NH4(+) [RHEA:15889]
